Gemmobacter-aquarius (paromita98/RECONSTRUCTION-OF-GENOME-SCALE-METABOLIC-MODEL): 2-methylcitrate cycle I
Organism: Paragemmobacter aquarius
7 reactions and 3 genes.

1. (2S,3R)-3-hydroxybutane-1,2,3-tricarboxylate pyruvate-lyase (succinate-forming), EC 4.1.3.30
   Methylisocitrate <-> Pyruvate + Succinate  (cytosol)
   KEGG R00409; MetaNetX MNXR101415

2. methyisocitrate lyase, mitochondrial, EC 4.1.3.30
   2-Methylcitrate <-> Pyruvate + Succinate  (cytosol)

3. Propanoate:CoA ligase (AMP-forming), EC 6.2.1.17
   ATP + CoA + Propionate -> PPi + H+ + AMP + Propionyl-CoA  (cytosol)
   Genes: NZ_CP028918_1_2774099_2775967 or NZ_CP028918_1_3220655_3218724
   KEGG R00925; MetaNetX MNXR106753

4. propanoyl-CoA:oxaloacetate C-propanoyltransferase (thioester-hydrolysing, 1-carboxyethyl-forming), EC 2.3.3.5, 4.1.3.31
   H2O + Oxaloacetate + Propionyl-CoA -> H+ + CoA + 2-Methylcitrate  (cytosol)
   KEGG R00931; MetaNetX MNXR101417

5. ATP:propanoate adenylyltransferase, EC 6.2.1.17
   ATP + Propionate -> PPi + Propionyladenylate  (cytosol)
   Genes: NZ_CP028918_1_2774099_2775967 or NZ_CP028918_1_3220655_3218724
   KEGG R01354; MetaNetX MNXR106947

6. Propionyladenylate:CoA propionyltransferase, EC 6.2.1.17
   CoA + Propionyladenylate -> H+ + AMP + Propionyl-CoA  (cytosol)
   Genes: NZ_CP028918_1_2774099_2775967 or NZ_CP028918_1_3220655_3218724
   KEGG R00926; MetaNetX MNXR106754

7. (2S,3R)-3-Hydroxybutane-1,2,3-tricarboxylate hydro-lyase, EC 4.2.1.99
   Methylisocitrate <-> H2O + cis-2-Methylaconitate  (cytosol)
   Genes: NZ_CP028918_1_2291688_2294363
   KEGG R04425; MetaNetX MNXR101580

Genes: NZ_CP028918_1_2774099_2775967, NZ_CP028918_1_3220655_3218724, NZ_CP028918_1_2291688_2294363